gibberellin biosynthesis III (early C-13 hydroxylation)

Organism: Zea mays CML247
Source: MaizeGDB_E2P2_CML247 E2P2 pathway table (computationally predicted pathway/genome database)

Identifier: PWY-5035
Pathway class: Gibberellin biosynthesis
Linked pathways: gibberellin A12 -> gibberellin A12 biosynthesis
Evidence in the reference record: experimental

Summary (from the reference record of this pathway):
General Information: At the time of this review, 136 fully characterized gibberellins (starting with GA1 [PMID 5638147]) have been identified in more than a hundred vascular plant species, seven bacteria and seven fungi [PMID 11986764]. Of these gibberellins only a few have biological activity. Many of the GAs identified early in the history of the discovery of these hormones are the ones which possess the highest biological activity. These include GA1, GA3, GA4, GA5, GA6 and GA7. GA1 is the most active GA for stem elongation in Zea mays and Pisum sativum, while GA4 is the most active GA in Cucurbitaceae and in Arabidopsis thaliana. GA3 (gibberellic acid), on the other hand, has been identified in more than 40 plants and is the major GA in the fungus Gibberella fujikuroi. GA3 is used commercially to promote seed germination, stem elongation and fruit growth. In Lolium, GA5 and GA6 have been shown to enhance flowering, whilst GA1 and GA4 enhanced stem elongation [PMID 12475622]. Gibberellins are diterpenes which, in higher plants, are synthesized in the plastids from glyceraldehyde-3-phosphate and pyruvate via the isopentenyl diphosphate (IPP). They all have either 19 or 20 carbon units grouped into either four or five ring systems (see C20 skeleton and C19 skeleton, respectively). The fifth ring is a lactone ring. GAs containing a tetracyclic ent-gibberellane structure (C20 skeleton) are called C20-GAs, whereas GAs containing a pentacyclic 20-nor-ent-gibberellane structure (C19 skeleton) are called C19-GAs. C20-GAs do not usually have biological activity but can be metabolized to active C19-GAs (note that not all C19-GAs are bioactive). Gibberellins are believed to be synthesized in young tissues of the shoot and also the developing seed. It is uncertain whether young root tissues also produce gibberellins. There is also some evidence that leaves may be the source of some biosynthesis.Active gibberellins show many physiological effects, each depending on the type of gibberellin present as well as the species of plant. Some of the physiological processes stimulated by gibberellins are: i) stimulation of stem elongation by stimulating cell division and elongation, ii) stimulation of bolting/flowering in response to long days, iii) interruption of seed dormancy in plants requiring stratification or light to induce germination, iv) stimulation of enzyme production (α-amylases) in germinating cereal grains for mobilization of seed reserves, v) induction of maleness in dioecious flowers (sex expression), vi) parthenocarpic (seedless) fruit development, and vii) delay of senescence in leaves and citrus fruits. Certain commercial chemicals which are used to stunt growth do so in part because they block the synthesis of gibberellins. Some of these chemicals are phosphon D, amo-1618, cycocel, ancymidol and paclobutrazol (more inhibitors of GA biosynthesis can be found in ). During active growth, the plant will maintain gibberellin homeostasis by metabolizing most gibberellins by rapid hydroxylation to inactive conjugates. Active gibberellin A3 is degraded much slower which helps to explain the symptoms observed in the disease bakanae caused by the rice pathogen Gibberella fujikuroi. This pathogen produces large amounts of GA3 which it secretes. Inactive conjugates might be stored or translocated via the phloem and xylem before their release (activation) at the proper time and in the proper tissue. This Pathway: GA12, the first true gibberellin is synthesized in plastids (see gibberellin A12 biosynthesis). It is then further oxidized in the cytosol to a wide range of gibberellins. Depending on the sequence of hydroxylation at the 3β- and 13-positions, parallel pathways branch from GA12 to the C19-GAs, the number and prevalence of these branch pathways varying from species to species. The presence of the early 13-hydroxylation branch pathway, a pathway originating from GA12 via GA53 and leading to the hydroxylated C19 GA1 has been demonstrated in many species including maize, rice, pea and Arabidopsis thaliana [PMID 10557253, 11117879, 9154988, 7630935]. Enzymes: The reactions of this pathway are catalyzed by 2-oxoglutarate-dependent dioxygenases. The first step of this pathway is performed by a gibberellin 13-hydroxylase which to date has not been identified in any of the plant species studied. This elusive enzyme allows for the conversion of GA12 to GA53. The following enzyme of this pathway, gibberellin 20-oxidase, catalyzes the removal of C-20, thereby forming the C19-skeleton in GA20. This enzyme performs the sequential oxidation of C-20 to the alcohol and aldehyde, followed by the removal of the C atom through formation of the 4, 10-lactone ring. The alcohol intermediate (GA44) must be in its open lactone form (free alcohol) to be catalyzed by the enzyme. It is however extracted from plants in its closed δ-lactone form (GIBBERELLIN-44) which is no longer oxidized by GA20-oxidases. Although it is not certain whether this form occurs naturally in planta or is an artifact of the extraction procedure, it is interesting to note that spinach cell-free extracts contain an enzyme able to catalyze the conversion of the δ-lactone form to its free alcohol form. Additional oxidation reactions leading to the formation of growth-active GAs such as GA1 are performed by gibberellin 3-oxidases which, depending on the species, are varyingly regiospecific.

Reactions in order:
1. gibberellin A12 + a reduced [NADPH-hemoprotein reductase] + dioxygen => gibberellin A53 + an oxidized [NADPH-hemoprotein reductase] + H2O (EC 1.14.14; RXN1F-143)
   no enzyme is linked to this step in the database
2. gibberellin A53 + 2-oxoglutarate + dioxygen => gibberellin44 (open lactone form) + CO2 + succinate (EC 1.14.11; RXN1F-167)
   no enzyme is linked to this step in the database
3. gibberellin44 (open lactone form) + 2-oxoglutarate + dioxygen => H2O + gibberellin A19 + succinate + CO2 (EC 1.14.11.12; RXN1F-168)
   enzyme: gibberellin-44 dioxygenase, encoded by Zm00023ab067170, Zm00023ab120180, Zm00023ab149610, Zm00023ab225050, Zm00023ab377030
4. gibberellin A19 + 2-oxoglutarate + dioxygen => H+ + gibberellin A20 + 2 CO2 + succinate (EC 1.14.11; RXN1F-169)
   no enzyme is linked to this step in the database
5. gibberellin A20 + 2-oxoglutarate + dioxygen => gibberellin A1 + succinate + CO2 (EC 1.14.11.15; RXN1F-170)
   enzyme: gibberellin 3beta-dioxygenase, encoded by Zm00023ab081740, Zm00023ab125560, Zm00023ab128490, Zm00023ab291740
6. gibberellin A19 + 2-oxoglutarate + dioxygen => H+ + gibberellin A17 + succinate + CO2 (EC 1.14.11; RXN1F-101)
   no enzyme is linked to this step in the database
   follows step 3
7. H+ + gibberellin44 (open lactone form) + 2-oxoglutarate + dioxygen => gibberellin A38 + succinate + CO2 + H2O (EC 1.14.11; RXN-6524)
   no enzyme is linked to this step in the database
   follows step 2

Genes (9): Zm00023ab067170, Zm00023ab120180, Zm00023ab149610, Zm00023ab225050, Zm00023ab377030, Zm00023ab081740, Zm00023ab125560, Zm00023ab128490, Zm00023ab291740
